Glyoxylate cycle in Coniochaeta ligniaria NRRL 30616

Class: Carbohydrate metabolism. Proteins placed by automatic annotation (unreviewed entries).

Sub-pathway: (S)-malate from isocitrate
Step 2 of 2: malate synthase (EC 2.3.3.9). Genes: CONLIGDRAFT_679771 (A0A1J7JCG6)
  glyoxylate + acetyl-CoA + H2O = (S)-malate + CoA + H(+) [RHEA:18181]
